Protein modification > methylation > isoprenylcysteine O-carboxy-methyltransferase
Cucumis sativus, MapMan bin assignment (MapMan store resource 536)

Identifier: 18.10.4
Parent bin: Protein modification > methylation

Genes assigned to this bin (1):
- csav3_6g005870
